MapMan bin: External stimuli response > temperature > heat response
Species: Cenchrus purpureus
Database: MapMan bin assignment (PLAZA 5.0)
Identifier: 26.4.2
Parent bin: External stimuli response > temperature
Child terms with annotated genes: External stimuli response > temperature > heat response > monogalactosyldiacylglycerol lipase (HIL1) (2); External stimuli response > temperature > heat response > cytosolic chaperone (Hsp101) (4); External stimuli response > temperature > heat response > organellar chaperone (Clp-p/Clp-m) (2)

External stimuli response > temperature > heat response > monogalactosyldiacylglycerol lipase (HIL1) (2):
- GWHGAORA022326
- GWHGAORA062276

External stimuli response > temperature > heat response > cytosolic chaperone (Hsp101) (4):
- GWHGAORA003608
- GWHGAORA031619
- GWHGAORA038570
- GWHGAORA044782

External stimuli response > temperature > heat response > organellar chaperone (Clp-p/Clp-m) (2):
GWHGAORA056372, GWHGAORA058575
